D-Amino acid metabolism - Melitaea cinxia (Glanville fritillary)
KEGG pathway mcix00470
Organism: Melitaea cinxia (Glanville fritillary) (Eukaryotes > Animals > Insects > Lepidoptera)
Projected from a reference pathway through KEGG orthologs, so not all of it need apply to this organism.
Class: Metabolism > Metabolism of other amino acids

Reactions
* cis-4-Hydroxy-D-proline => 1-Pyrroline-4-hydroxy-2-carboxylate. cis-4-Hydroxy-D-proline + Oxygen <=> 1-Pyrroline-4-hydroxy-2-carboxylate + Hydrogen peroxide (R04221, EC 1.4.3.3). Catalysed by D-amino-acid oxidase: Daao2 (123659008).
* D-Ornithine => 5-Amino-2-oxopentanoic acid. D-Ornithine + H2O + Oxygen <=> 5-Amino-2-oxopentanoic acid + Ammonia + Hydrogen peroxide (R02457, EC 1.4.3.3). Catalysed by D-amino-acid oxidase: Daao2.
* D-Arginine => 5-Guanidino-2-oxopentanoate. D-Arginine + H2O + Oxygen <=> 5-Guanidino-2-oxopentanoate + Ammonia + Hydrogen peroxide (R02923, EC 1.4.3.3). Catalysed by D-amino-acid oxidase: Daao2.
* L-Alanine <=> D-Alanine (R00401, EC 5.1.1.1). Catalysed by alanine racemase: 123668859.
* D-Aspartate => Oxaloacetate. D-Aspartate + H2O + Oxygen <=> Oxaloacetate + Ammonia + Hydrogen peroxide (R00359, EC 1.4.3.1). Catalysed by D-aspartate oxidase: Daao1 (123657918).
* D-Glutamine => D-Glutamate. D-Glutamine + H2O <=> D-Glutamate + Ammonia (R01579, EC 3.5.1.2). Catalysed by glutaminase: GLS (123657040).
* D-Proline => 1-Pyrroline-2-carboxylate. D-Proline + Oxygen <=> 1-Pyrroline-2-carboxylate + Hydrogen peroxide (R02894, EC 1.4.3.3). Catalysed by D-amino-acid oxidase: Daao2.
